A KEGG organism pathway
Organism: Clostridium carboxidivorans (Prokaryotes > Bacteria > Clostridia > Clostridium)
Derived from the reference map by orthology, which does not show that the pathway is active here.

## Genes
Ccar_21710: glycosyl transferase [K02851; EC 2.7.8.33, 2.7.8.35]
Ccar_22045: serine acetyltransferase [K00640; EC 2.3.1.30]

Name of this pathway: Exopolysaccharide biosynthesis - Clostridium carboxidivorans
KEGG pathway cck00543
Class: Metabolism > Glycan biosynthesis and metabolism
